Leukotriene B4 biosynthesis in Monopterus albus

Class: Lipid metabolism. Proteins placed by automatic annotation (unreviewed entries).

Member: leukotriene-A4 hydrolase (EC 3.3.2.6). Genes: ENSMALG00000001149.1 (A0A3Q3ICN9)
  leukotriene A4 + H2O = leukotriene B4 [RHEA:22324]
